TWSG1: predicted functional interactions
Reactome functional interaction network. Organism: Homo sapiens.

TWSG1 has a predicted functional interaction (classifier score) with CHRD (0.93).